MapMan bin: RNA processing > RNA modification > dihydrouridylation
Species: Triticum aestivum
Database: MapMan bin assignment (PLAZA 5.0)
Identifier: 16.5.4
Parent bin: RNA processing > RNA modification
Child terms with annotated genes: RNA processing > RNA modification > dihydrouridylation > tRNA dihydrouridine synthase (12)

RNA processing > RNA modification > dihydrouridylation > tRNA dihydrouridine synthase (12):
LOC123043074, LOC123045176, LOC123046033, LOC123050965, LOC123053011, LOC123053909, LOC123148256, LOC123156509, LOC123166974, LOC123186928, LOC123188925, LOC123189803
